Os02g0736500
Organism: Oryza sativa Japonica Group

Ligands in cell-cell communication lists:
Os03g0603800: listed by PlantPhoneDB; from orthologs
Q0JNN6: listed by PlantPhoneDB; from orthologs
Q5NBN4: listed by PlantPhoneDB; from orthologs
Q6AUZ8: listed by PlantPhoneDB; from orthologs